Organism: Populus alba x Populus glandulosa

Ligands in cell-cell communication lists:
- Pag.A14G001287.1.v3.1: listed by PlantPhoneDB; from orthologs
- Pag.B14G001218.1.v3.1: listed by PlantPhoneDB; from orthologs

Receptor: Pag.A13G001417.1.v3.1